Teichoic acid biosynthesis - Polynucleobacter arcticus
KEGG pathway pard00552
Organism: Polynucleobacter arcticus (Prokaryotes > Bacteria > Betaproteobacteria > Polynucleobacter)
Derived from the reference map by orthology, which does not show that the pathway is active here.
Class: Metabolism > Glycan biosynthesis and metabolism

Teichoic acids (TAs) are a class of cell surface glycopolymers found in the cell wall of Gram-positive bacteria. They are anionic polymers consisting of glycerol phosphate (GroP) or ribitol phosphate (RboP) repeat units linked by phosphodiester bonds. There are two types of teichoic acids: wall teichoic acid (WTA), which is attached to peptidoglycan by a disaccharide linkage unit, and lipoteichoic acid (LTA), which is attached to the plasma membrane by the Glc-DAG anchor. The repat units of both WTA and LTA may further be modified by glycosyl residues and/or D-alanine esters, generating structural variations.

[Reactions]
  di-trans,poly-cis-Undecaprenyl diphosphate => di-trans,poly-cis-Undecaprenyl phosphate. di-trans,poly-cis-Undecaprenyl diphosphate + H2O <=> di-trans,poly-cis-Undecaprenyl phosphate + Orthophosphate (R05627, EC 3.6.1.27). Catalysed by undecaprenyl-diphosphatase: DN92_01315.

[Compounds on the reference map, across all species]
UDP-N-acetyl-alpha-D-glucosamine; Choline; D-Alanine; CDP-choline; Phosphatidylglycerol; CDP-glycerol; Choline phosphate; 1,2-Diacyl-sn-glycerol; CDP-ribitol; di-trans,poly-cis-Undecaprenyl diphosphate; UDP-2-acetamido-4-dehydro-2,6-dideoxyglucose; di-trans,poly-cis-Undecaprenyl phosphate; N-Acetyl-beta-D-mannosaminyl-(1->4)-N-acetyl-alpha-D-glucosaminyl-diphospho-ditrans,octacis-undecaprenol; UDP-D-glucose; UDP-D-galactose; UDP-N-acetyl-D-glucosamine; UDP-N-acetyl-D-galactosamine; UDP-N-acetyl-D-mannosamine; beta-GlcNAc-P-undecaprenol; N-Acetyl-alpha-D-glucosaminyl-diphospho-ditrans,octacis-undecaprenol; 4-O-[(2R)-1-Glycerophospho]-N-acetyl-beta-D-mannosaminyl-(1->4)-N-acetyl-alpha-D-glucosaminyl-diphospho-ditrans,octacis-undecaprenol; PolyGroP-WTA; alpha-Glycosylated WTA; Und-PP-GlcNAc-ManNAc-GroP-RboP; PolyRboP-WTA; beta-Glycosylated WTA; (Ala)1 (Glc)1 (GlcNAc)1 (Gro)1 (ManNAc)1 (Rib-ol)2 (*)1 (P)3 (PP-Und)1; (GlcNAc)1 (Gro)2 (ManNAc)1 (P)2 (PP-Und)1; (GlcNAc)1 (Gro)2 (ManNAc)1 (Rib-ol)1 (*)1 (P)3 (PP-Und)1; alpha-O-GlcNAcylated WTA; (Ala)1 (GlcNAc)2 (Gro)2 (ManNAc)1 (Rib-ol)1 (*)1 (P)3 (PP-Und)1; beta-O-GlcNAcylated WTA; (Ala)1 (GlcNAc)2 (Gro)2 (ManNAc)1 (Rib-ol)1 (*)1 (P)3 (PP-Und)1; (GlcNAc)2 (Gro)2 (ManNAc)1 (Rib-ol)1 (*)1 (P)3 (PP-Und)1; (Ala)1 (GlcNAc)2 (Gro)2 (ManNAc)1 (Rib-ol)1 (*)1 (P)3 (PP-Und)1; (Ala)1 (Glc)1 (GlcNAc)1 (Gro)2 (ManNAc)1 (*)1 (P)2 (PP-Und)1; beta-Glc-DAG; Glc2-DAG; GroP-Glc2DAG; Polyglycerolphosphate lipoteichoic acid; (DAG)1 (Glc)2 (GlcNAc)1 (Gro)2 (*)1 (P)2; (Ala)1 (DAG)1 (Glc)2 (GlcNAc)1 (Gro)2 (*)1 (P)2; alpha-Glc-DAG; GalGlc-DAG; GroP-Gal-Glc-DAG; Polyglycerolphosphate lipoteichoic acid; Und-P-Gal; (DAG)1 (Gal)2 (Glc)1 (Gro)2 (*)1 (P)2; (Ala)1 (DAG)1 (Gal)2 (Glc)1 (Gro)2 (*)1 (P)2; UDP-AATGal; (FucNAc4N)1 (PP-Und)1; (FucNAc4N)1 (Glc)1 (PP-Und)1; (FucNAc4N)1 (Glc)1 (Rib-ol)1 (P)1 (PP-Und)1; (FucNAc4N)1 (GalNAc)1 (Glc)1 (Rib-ol)1 (P)1 (PP-Und)1; (FucNAc4N)1 (GalNAc)2 (Glc)1 (Rib-ol)1 (P)1 (PP-Und)1; (Cho)1 (FucNAc4N)1 (GalNAc)2 (Glc)1 (Rib-ol)1 (P)2 (PP-Und)1; (Cho)2 (FucNAc4N)1 (GalNAc)2 (Glc)1 (Rib-ol)1 (P)3 (PP-Und)1; (Cho)4 (FucNAc4N)2 (GalNAc)4 (Glc)2 (Rib-ol)2 (*)1 (P)6 (PP-Und)1; (Cho)4 (DAG)1 (FucNAc4N)2 (GalNAc)4 (Glc)3 (Rib-ol)2 (*)1 (P)6

[Related pathways]
  Glycerolipid metabolism; Terpenoid backbone biosynthesis
